Tricarboxylic acid cycle in Listeria grayi DSM 20601

Class: Carbohydrate metabolism. Proteins placed by automatic annotation (unreviewed entries).

Sub-pathway: (S)-malate from fumarate
Step 1 of 1: fumarate hydratase (EC 4.2.1.2). Genes: fumC (HMPREF0556_11591, D7UZR1)
  (S)-malate = fumarate + H2O [RHEA:12460]

Sub-pathway: isocitrate from oxaloacetate
Step 1 of 2: citrate synthase (unknown stereospecificity) (EC 2.3.3.16); citrate (Si)-synthase (EC 2.3.3.1). Genes: gltA (HMPREF0556_12223, D7UYX1)
  oxaloacetate + acetyl-CoA + H2O = citrate + CoA + H(+) [RHEA:16845]
Step 2 of 2: aconitate hydratase (EC 4.2.1.3). Genes: acnA (HMPREF0556_12135, D7UYN3)
  citrate = D-threo-isocitrate [RHEA:10336]
